# Cell cycle organisation > cytokinesis > phragmoplast disassembly > NACK-PQR signalling pathway > microtubule-destabilizing kinesin (NACK)

Organism: Utricularia gibba
Source: MapMan bin assignment (PLAZA 5.0)

Genes assigned to this bin (1):
- unitig_8.g3242

Identifier: 13.4.4.1.1
Parent bin: Cell cycle organisation > cytokinesis > phragmoplast disassembly > NACK-PQR signalling pathway
